Menaquinone biosynthesis in Microcella alkaliphila

Class: Quinol/quinone metabolism. Proteins placed by automatic annotation (unreviewed entries).

Sub-pathway: menaquinol from 1,4-dihydroxy-2-naphthoate
Step 1 of 2: 1,4-dihydroxy-2-naphthoate polyprenyltransferase (EC 2.5.1.74). Genes: menA (EV140_1317, A0A4Q7TJH8)
  an all-trans-polyprenyl diphosphate + 1,4-dihydroxy-2-naphthoate + H(+) = a 2-demethylmenaquinol + CO2 + diphosphate [RHEA:26478]
Step 2 of 2: demethylmenaquinone methyltransferase (EC 2.1.1.163). Genes: menG (EV140_1311, A0A4Q7TLU6)
  a 2-demethylmenaquinol + S-adenosyl-L-methionine = a menaquinol + S-adenosyl-L-homocysteine + H(+) [RHEA:42640]

Not placed at a step:
Member: o-succinylbenzoate synthase (EC 4.2.1.113). Genes: menC (EV140_1320, A0A4V2FNC5)
  (1R,6R)-6-hydroxy-2-succinyl-cyclohexa-2,4-diene-1-carboxylate = 2-succinylbenzoate + H2O [RHEA:10196]
Member: 2-succinyl-5-enolpyruvyl-6-hydroxy-3-cyclohexene-1-carboxylic-acid synthase (EC 2.2.1.9). Genes: menD (EV140_1314, A0A4Q7TK35)
  isochorismate + 2-oxoglutarate + H(+) = 5-enolpyruvoyl-6-hydroxy-2-succinyl-cyclohex-3-ene-1-carboxylate + CO2 [RHEA:25593]
Member: 1,4-dihydroxy-2-naphthoyl-CoA synthase (EC 4.1.3.36). Genes: menB (EV140_1319, A0A4Q7TMG0)
  2-succinylbenzoyl-CoA + H(+) = 1,4-dihydroxy-2-naphthoyl-CoA + H2O [RHEA:26562]
Other members. Genes: EV140_0070 (A0A4Q7TZ62)
